Gut microbiome atlas model msp_1271: Fructose and mannose metabolism
Organism: unclassified Ruminococcus (metagenomic species pangenome msp_1271)
9 reactions.
The model file names no subsystems; reactions are grouped by the subsystem or pathway that their identifiers have in BiGG, VMH, KEGG or MetaCyc, so a group may be only a fragment of its pathway.

1. D-Mannose 6-phosphate 1,6-phosphomutase (rxn01329), EC 5.4.2.8
   D-mannose-6-phosphate <=> D-Mannose1-phosphate  (cytosol)

2. GTP:alpha-D-mannose-1-phosphate guanylyltransferase (rxn00641), EC 2.7.7.13
   GTP + D-Mannose1-phosphate <=> PPi + GDP-mannose  (cytosol)

3. GDPmannose 4,6-hydro-lyase (rxn00642), EC 4.2.1.47
   GDP-mannose => H2O + GDP-4-dehydro-D-rhamnose  (cytosol)

4. GDP-6-deoxy-D-mannose:NAD+ 4-oxidoreductase (rxn02438), EC 1.1.1.187, 1.1.1.281
   NADH + H+ + GDP-4-dehydro-D-rhamnose => NAD + GDP-D-rhamnose  (cytosol)

5. GDP-6-deoxy-D-mannose:NADP+ 4-oxidoreductase (rxn02440), EC 1.1.1.187, 1.1.1.281
   NADP + GDP-D-rhamnose <=> NADPH + H+ + GDP-4-dehydro-D-rhamnose  (cytosol)

6. ATP:D-fructose-1-phosphate 6-phosphotransferase (rxn01492), EC 2.7.1.56
   ATP + D-fructose-1-phosphate => ADP + D-fructose-1,6-bisphosphate  (cytosol)

7. D-Fructose 1-phosphate D-glyceraldehyde-3-phosphate-lyase (rxn01870), EC 4.1.2.13
   D-fructose-1-phosphate => Glycerone-phosphate + D-Glyceraldehyde  (cytosol)

8. ATP:L-rhamnulose 1-phosphotransferase (rxn02161), EC 2.7.1.5
   ATP + L-Rhamnulose <=> ADP + L-Rhamnulose 1-phosphate  (cytosol)

9. ATP:L-fuculose 1-phosphotransferase (rxn02319), EC 2.7.1.51
   ATP + L-Fuculose => ADP + L-Fuculose1-phosphate  (cytosol)